Selenocysteinyl-tRNA(Sec) biosynthesis in Leptospira ryugenii

Class: Aminoacyl-tRNA biosynthesis. Proteins placed by automatic annotation (unreviewed entries).

Sub-pathway: L-seryl-tRNA(Sec) from L-serine and tRNA(Sec)
Step 1 of 1: serine--tRNA ligase (EC 6.1.1.11). Genes: serS (LPTSP4_28790, A0A2P2E394)
  tRNA(Ser) + L-serine + ATP = L-seryl-tRNA(Ser) + AMP + diphosphate + H(+) [RHEA:12292]
  tRNA(Sec) + L-serine + ATP = L-seryl-tRNA(Sec) + AMP + diphosphate + H(+) [RHEA:42580]
